Organism: Avicennia marina
Source: MapMan bin assignment (PLAZA 5.0)

Genes assigned to this bin (2):
- MSTRG.10431
- MSTRG.26557

MapMan bin: Vesicle trafficking > post-Golgi trafficking > target membrane fusion > membrane fusion complexes > Qb-type SNARE components > membrin-group component
Identifier: 22.3.5.1.2.2
Parent bin: Vesicle trafficking > post-Golgi trafficking > target membrane fusion > membrane fusion complexes > Qb-type SNARE components
